Organism: Oceanobacillus arenosus. Proteins placed by automatic annotation (unreviewed entries).

Sub-pathway: FMN from riboflavin (ATP route)
Step 1 of 1: riboflavin kinase (EC 2.7.1.26); FAD synthase (EC 2.7.7.2). Genes: CWR48_07325 (A0A3D8PU54)
  riboflavin + ATP = FMN + ADP + H(+) [RHEA:14357]
  FMN + ATP + H(+) = FAD + diphosphate [RHEA:17237]

Pathway: FMN biosynthesis (cofactor biosynthesis) in Oceanobacillus arenosus.
